Organism: Marinobacter halophilus. Proteins placed by automatic annotation (unreviewed entries).

Sub-pathway: L-glutamate 5-semialdehyde from L-glutamate
Step 1 of 2: glutamate 5-kinase (EC 2.7.2.11). Genes: proB (C7H08_06125, A0A2T1KGI9)
  L-glutamate + ATP = L-glutamyl 5-phosphate + ADP [RHEA:14877]
Step 2 of 2: glutamate-5-semialdehyde dehydrogenase (EC 1.2.1.41). Genes: proA (C7H08_12745, A0A2T1KB99)
  L-glutamate 5-semialdehyde + phosphate + NADP(+) = L-glutamyl 5-phosphate + NADPH + H(+) [RHEA:19541]

Sub-pathway: L-proline from L-glutamate 5-semialdehyde
Step 1 of 1: pyrroline-5-carboxylate reductase (EC 1.5.1.2). Genes: proC (C7H08_02400, A0A2T1KJN5)
  L-proline + NADP(+) = (S)-1-pyrroline-5-carboxylate + NADPH + 2 H(+) [RHEA:14109]
  L-proline + NAD(+) = (S)-1-pyrroline-5-carboxylate + NADH + 2 H(+) [RHEA:14105]

Pathway: L-proline biosynthesis (amino-acid biosynthesis) in Marinobacter halophilus.
